One subsystem of EMBL GEMs Herbaspirillum rhizosphaerae UMS 37, a genome-scale metabolic model of Herbaspirillum rhizosphaerae UMS 37: 8 reactions and 16 genes.
The model file names no subsystems; reactions are grouped by the subsystem or pathway that their identifiers have in BiGG, VMH, KEGG or MetaCyc, so a group may be only a fragment of its pathway.

reaction | equation | compartment | EC | gene rule | PMID
Alanine racemase | L-Alanine <=> D-Alanine | cytosol | 5.1.1.1 | WP_050477109.1 | -
D-Amino acid dehydrogenase | D-Alanine + Flavin adenine dinucleotide oxidized + H2O => Flavin adenine dinucleotide reduced + Ammonium + Pyruvate | cytosol | 1.4.99.1 | WP_050479195.1 or WP_050479631.1 | -
L-alanine transaminase | 2-Oxoglutarate + L-Alanine <=> L-Glutamate + Pyruvate | cytosol | 2.6.1.2 | WP_050476062.1 or WP_050477882.1 or WP_050478066.1 or WP_083444666.1 | -
Aspartate transaminase | 2-Oxoglutarate + L-Aspartate <=> L-Glutamate + Oxaloacetate | cytosol | 2.6.1.1 | WP_050476062.1 or WP_050476234.1 or WP_050477279.1 or WP_050478061.1 or WP_083444719.1 | -
Aspartate semialdehyde dehydrogenase  irreversible | 4-Phospho-L-aspartate + H+ + Nicotinamide adenine dinucleotide phosphate - reduced => L-Aspartate 4-semialdehyde + Nicotinamide adenine dinucleotide phosphate + Phosphate | cytosol | 1.2.1.11 | WP_050478600.1 | -
L-asparaginase | L-Asparagine + H2O => L-Aspartate + Ammonium | cytosol | 3.5.1.38 | WP_050475887.1 or WP_050476340.1 or WP_050476550.1 | -
L-aspartate oxidase | L-Aspartate + H2O + O2 => Hydrogen peroxide + Ammonium + Oxaloacetate | cytosol | 1.4.3.2 | WP_050477037.1 | -
L-asparaginase | L-Asparagine + H2O => L-Aspartate + Ammonium | periplasm | 3.5.1.38 | WP_050476340.1 or WP_050476550.1 | -

Genes: WP_050477109.1, WP_050476062.1, WP_050477882.1, WP_050478066.1, WP_083444666.1, WP_050478600.1, WP_050475887.1, WP_050476340.1, WP_050476550.1, WP_050477037.1, WP_050476234.1, WP_050477279.1, WP_050478061.1, WP_083444719.1, WP_050479195.1, WP_050479631.1

Subsystem: Alanine and Aspartate Metabolism